Organism: Solanum lycopersicum
Source: MapMan bin assignment (PLAZA 5.0)

Genes assigned to this bin (1):
- LOC101253606 (beta-(1,2)-xylosyltransferase)

MapMan bin: Protein modification > glycosylation > N-linked glycosylation > complex N-glycan maturation > beta-1,2-xylosyltransferase
Identifier: 18.1.1.6.7
Parent bin: Protein modification > glycosylation > N-linked glycosylation > complex N-glycan maturation
